1,4-dihydroxy-2-naphthoate biosynthesis in Rhodoplanes elegans

Class: Quinol/quinone metabolism. Proteins placed by automatic annotation (unreviewed entries).

Sub-pathway: 1,4-dihydroxy-2-naphthoate from chorismate
Step 6 of 7: 1,4-dihydroxy-2-naphthoyl-CoA synthase (EC 4.1.3.36). Genes: menB (CH338_18220, A0A327KB83)
  2-succinylbenzoyl-CoA + H(+) = 1,4-dihydroxy-2-naphthoyl-CoA + H2O [RHEA:26562]
